FMN biosynthesis in Candidatus Nitrospira nitrosa

Class: Cofactor biosynthesis. Proteins placed by automatic annotation (unreviewed entries).

Sub-pathway: FMN from riboflavin (ATP route)
Step 1 of 1: riboflavin kinase (EC 2.7.1.26); FAD synthase (EC 2.7.7.2). Genes: ribF (COMA1_30147, A0A0S4LIS5)
  riboflavin + ATP = FMN + ADP + H(+) [RHEA:14357]
  FMN + ATP + H(+) = FAD + diphosphate [RHEA:17237]
